One subsystem of Gut microbiome atlas model msp_0699, a genome-scale metabolic model of unclassified Clostridiales 4 (metagenomic species pangenome msp_0699): 26 reactions.
The model file names no subsystems; reactions are grouped by the subsystem or pathway that their identifiers have in BiGG, VMH, KEGG or MetaCyc, so a group may be only a fragment of its pathway.

1. serine O-acetyltransferase, EC 2.3.1.30
   Acetyl-CoA + L-Serine → CoA + O-Acetyl-L-serine  (cytosol)

2. O3-Acetyl-L-serine acetate-lyase (adding hydrogen sulfide), EC 2.5.1.47, 2.5.1.65, 4.2.99.8
   H2S + O-Acetyl-L-serine → Acetate + H+ + L-Cysteine  (cytosol)

3. L-Cysteine L-homocysteine-lyase (deaminating), EC 4.1.99.1, 4.4.1.1, 4.4.1.8
   H2O + L-Cysteine → NH3 + Pyruvate + H2S  (cytosol)

4. L-Cystine Lysteine-lyase (deaminating), EC 4.4.1.1, 4.4.1.8
   H2O + L-Cystine ⇌ NH3 + Pyruvate + Thiocysteine  (cytosol)

5. O-Acetyl-L-homoserine acetate-lyase (adding methanethiol), EC 2.5.1.49, 4.2.99.8, 4.2.99.10
   H2S + O-Acetyl-L-homoserine → Acetate + H+ + Homocysteine  (cytosol)

6. S-Adenosyl-L-homocysteine hydrolase, EC 3.3.1.1
   Adenosine + Homocysteine → H2O + S-Adenosyl-homocysteine  (cytosol)

7. S-Adenosyl-L-homocysteine homocysteinylribohydrolase, EC 3.2.2.9
   H2O + S-Adenosyl-homocysteine ⇌ Adenine + S-Ribosylhomocysteine  (cytosol)

8. Methylthioadenosine methylthioribohydrolase, EC 3.2.2.16, 3.2.2.9
   H2O + 5-Methylthioadenosine ⇌ Adenine + 5-Methylthio-D-ribose  (cytosol)

9. 5'-Methylthioadenosine:orthophosphate, EC 2.4.2.28
   Phosphate + H+ + 5-Methylthioadenosine ⇌ Adenine + methylthioribose-1-phosphate  (cytosol)

10. 5-Methylthio-5-deoxy-D-ribose-1-phosphate ketol-isomerase, EC 5.3.1.23
   methylthioribose-1-phosphate ⇌ methylthioribulose-1-phosphate  (cytosol)

11. S-Methyl-5-thio-D-ribulose-1-phosphate hydro-lyase, EC 4.2.1.109
   methylthioribulose-1-phosphate → H2O + 2,3-diketo5-methylthio-1-phosphopentane  (cytosol)

12. 2,3-diketo-5-methylthiopentyl-1-phosphate enolase, EC 3.1.3.77
   2,3-diketo5-methylthio-1-phosphopentane ⇌ H+ + 2-Hydroxy-3-keto-5-methylthiopentenyl-1-phosphate  (cytosol)

13. 2-hydroxy-3-keto-5-methylthiopentenyl-1-phosphate phophatase, EC 3.1.3.77
   H2O + 2-Hydroxy-3-keto-5-methylthiopentenyl-1-phosphate → Phosphate + H+ + 1,2-dihydroxy-3-keto-5-methylthiopentene  (cytosol)

14. 1,2-dihydroxy-5-(methylthio)pent-1-en-3-one:oxygen oxidoreductase, EC 1.13.11.54
   O2 + 1,2-dihydroxy-3-keto-5-methylthiopentene → Formate + H+ + 4-methylthio 2-oxobutyrate  (cytosol)

15. 2-keto-4-methylthiobutyrate transamination, EC 2.6.1.5, 2.6.1.57
   L-Glutamate + 4-methylthio 2-oxobutyrate ⇌ 2-Oxoglutarate + L-Methionine  (cytosol)

16. ATP:L-methione S-adenosyltransferase, EC 2.5.1.6
   H2O + ATP + L-Methionine ⇌ Phosphate + PPi + S-Adenosyl-L-methionine  (cytosol)

17. S-Adenosyl-L-methionine carboxy-lyase, EC 4.1.1.50
   S-Adenosyl-L-methionine + H+ → CO2 + S-Adenosylmethioninamine  (cytosol)

18. S-Adenosylmethioninamine:putrescine 3-aminopropyltransferase, EC 2.5.1.16
   Putrescine + S-Adenosylmethioninamine → H+ + 5-Methylthioadenosine + Spermidine  (cytosol)

19. S-Adenosylmethioninamine:putrescine 3-aminopropyltransferase, EC 2.5.1.16, 2.5.1.22
   Spermidine + S-Adenosylmethioninamine → H+ + 5-Methylthioadenosine + Spermine  (cytosol)

20. 5-Methyltetrahydrofolate:L-homocysteine S-methyltransferase, EC 2.1.1.13, 2.1.1.14
   5-Methyltetrahydrofolate + Homocysteine → L-Methionine + Tetrahydrofolate  (cytosol)

21. L-Cysteine:oxygen oxidoreductase, EC 1.13.11.20
   O2 + L-Cysteine → H+ + 3-Sulfinoalanine  (cytosol)

22. Acetyl-CoA:L-homoserine O-acetyltransferase, EC 2.3.1.31
   Acetyl-CoA + L-Homoserine → CoA + O-Acetyl-L-homoserine  (cytosol)

23. O-Acetyl-L-homoserine acetate-lyase (adding methanethiol), EC 2.5.1.49
   H2S2O3 + O-Acetyl-L-homoserine + trdrd → Acetate + Sulfite + Homocysteine + trdox  (cytosol)

24. Succinyl-CoA:L-homoserine O-succinyltransferase, EC 2.3.1.46
   Succinyl-CoA + L-Homoserine → CoA + O-Succinyl-L-homoserine  (cytosol)

25. 3-Mercaptolactate:NAD+ oxidoreductase, EC 1.1.1.27
   NADH + H+ + Mercaptopyruvate → NAD + 3-Mercaptolactate  (cytosol)

26. L-cysteate bisulfite-lyase (deaminating), EC 4.4.1.25
   H2O + L-Cysteate → NH3 + Pyruvate + Sulfite  (cytosol)

Subsystem: Cysteine and methionine metabolism